AGORA2 Parabacteroides distasonis ERR1022281: Pentose phosphate pathway
Organism: Parabacteroides distasonis ERR1022281
19 reactions and 23 genes.
Reactions are grouped by the subsystem they have in other AGORA2 strains.

reaction | equation | compartment | EC | gene rule | PMID
DRBK: Deoxyribokinase | ATP + 2-deoxy-D-ribose => 2-deoxy-D-ribose 5-phosphate(2-) + ADP + proton | cytoplasm | 2.7.1.15 | ERR1022281.contigs.RAST.CDS.988 or ERR1022281.contigs.RAST.CDS.4049 or ERR1022281.contigs.RAST.CDS.457 | -
DRPAr: 2-Deoxy-D-ribose-5-phosphate acetaldehyde-lyase | 2-deoxy-D-ribose 5-phosphate(2-) <=> Acetaldehyde + Glyceraldehyde 3-phosphate | cytoplasm | 4.1.2.4 | ERR1022281.contigs.RAST.CDS.1584 | -
TALA: Transaldolase | Glyceraldehyde 3-phosphate + Sedoheptulose 7-phosphate <=> D-Erythrose 4-phosphate + D-Fructose 6-phosphate | cytoplasm | 2.2.1.2 | ERR1022281.contigs.RAST.CDS.1599 | -
FBA3: Sedoheptulose 1,7-bisphosphate D-glyceraldehyde-3-phosphate-lyase | Sedoheptulose 1,7-bisphosphate <=> Dihydroxyacetone phosphate + D-Erythrose 4-phosphate | cytoplasm | 4.1.2.13 | ERR1022281.contigs.RAST.CDS.3872 or ERR1022281.contigs.RAST.CDS.3026 or ERR1022281.contigs.RAST.CDS.2405 | -
TKT2: Transketolase | D-Erythrose 4-phosphate + D-xylulose 5-phosphate(2-) <=> D-Fructose 6-phosphate + Glyceraldehyde 3-phosphate | cytoplasm | 2.2.1.1 | ERR1022281.contigs.RAST.CDS.1000 | -
TKT1: Transketolase | alpha-D-Ribose 5-phosphate + D-xylulose 5-phosphate(2-) <=> Glyceraldehyde 3-phosphate + Sedoheptulose 7-phosphate | cytoplasm | 2.2.1.1 | ERR1022281.contigs.RAST.CDS.1000 | -
PFK_3: ATPSedoheptulose 7-phosphate 1-phosphotransferase | ATP + Sedoheptulose 7-phosphate => ADP + proton + Sedoheptulose 1,7-bisphosphate | cytoplasm | 2.7.1.11 | ERR1022281.contigs.RAST.CDS.3178 or ERR1022281.contigs.RAST.CDS.2221 or ERR1022281.contigs.RAST.CDS.2409 | -
EDA: 2-dehydro-3-deoxy-phosphogluconate aldolase | 2-Dehydro-3-deoxy-D-gluconate 6-phosphate => Glyceraldehyde 3-phosphate + Pyruvate | cytoplasm | 4.1.2.14 | - | -
G15LACH: D-Glucono-1,5-lactone lactonohydrolase | Gluconolactone + Water <=> D-gluconate + proton | cytoplasm | 3.1.1.17 | ERR1022281.contigs.RAST.CDS.440 or ERR1022281.contigs.RAST.CDS.2682 | -
G6PBDH: beta-D-Glucose-6-phosphateNADP+ 1-oxoreductase | beta-D-glucose 6-phosphate + Nicotinamide adenine dinucleotide phosphate <=> 6-phospho-D-glucono-1,5-lactone + proton + Nicotinamide adenine dinucleotide phosphate - reduced | cytoplasm | 1.1.1.49 | ERR1022281.contigs.RAST.CDS.2106 | -
PGL: 6-Phosphogluconolactonase | 6-phospho-D-glucono-1,5-lactone + Water => 6-Phospho-D-gluconate + proton | cytoplasm | 3.1.1.31 | ERR1022281.contigs.RAST.CDS.2105 | -
GND: Phosphogluconate Dehydrogenase | 6-Phospho-D-gluconate + Nicotinamide adenine dinucleotide phosphate => Carbon dioxide + Nicotinamide adenine dinucleotide phosphate - reduced + D-ribulose 5-phosphate(2-) | cytoplasm | 1.1.1.351, 1.1.1.44 | ERR1022281.contigs.RAST.CDS.2107 | -
RPE: Ribulose 5-Phosphate 3-Epimerase | D-ribulose 5-phosphate(2-) <=> D-xylulose 5-phosphate(2-) | cytoplasm | 5.1.3.1 | ERR1022281.contigs.RAST.CDS.1029 | -
RPI: Ribose-5-Phosphate Isomerase | alpha-D-Ribose 5-phosphate <=> D-ribulose 5-phosphate(2-) | cytoplasm | 5.3.1.6 | ERR1022281.contigs.RAST.CDS.311 or ERR1022281.contigs.RAST.CDS.1001 | -
GND2: phosphogluconate dehydrogenase, NAD-dependent | 6-Phospho-D-gluconate + Nicotinamide adenine dinucleotide => Carbon dioxide + Nicotinamide adenine dinucleotide - reduced + D-ribulose 5-phosphate(2-) | cytoplasm | - | ERR1022281.contigs.RAST.CDS.2107 | -
G6PDH2: glucose 6-phosphate dehydrogenase | D-Glucose 6-phosphate + Nicotinamide adenine dinucleotide phosphate => 6-phospho-D-glucono-1,5-lactone + proton + Nicotinamide adenine dinucleotide phosphate - reduced | cytoplasm | - | ERR1022281.contigs.RAST.CDS.2106 | -
RBK: Ribokinase | ATP + D-ribose => ADP + proton + alpha-D-Ribose 5-phosphate | cytoplasm | 2.7.1.15 | ERR1022281.contigs.RAST.CDS.4049 or ERR1022281.contigs.RAST.CDS.457 or ERR1022281.contigs.RAST.CDS.988 | -
PRPPS: Phosphoribosylpyrophosphate Synthetase | ATP + alpha-D-Ribose 5-phosphate <=> AMP + proton + 5-Phospho-alpha-D-ribose 1-diphosphate | cytoplasm | 2.7.6.1 | ERR1022281.contigs.RAST.CDS.2259 | -
XYLK: Xylulokinase | ATP + D-xylulose => ADP + proton + D-xylulose 5-phosphate(2-) | cytoplasm | 2.7.1.17 | ERR1022281.contigs.RAST.CDS.2013 or ERR1022281.contigs.RAST.CDS.3283 | -